Organism: Devosia aurantiaca. Proteins placed by automatic annotation (unreviewed entries).

Sub-pathway: L-homocysteine from S-adenosyl-L-homocysteine
Step 1 of 1: adenosylhomocysteinase (EC 3.13.2.1). Genes: ahcY (G5575_04815, A0A6M1SVX8)
  S-adenosyl-L-homocysteine + H2O = L-homocysteine + adenosine [RHEA:21708]

Pathway: L-homocysteine biosynthesis (amino-acid biosynthesis) in Devosia aurantiaca.
